# Starch and sucrose metabolism - Aedes aegypti (yellow fever mosquito)
KEGG pathway aag00500
Organism: Aedes aegypti (yellow fever mosquito) (Eukaryotes > Animals > Insects > Diptera)
The steps and any description are KEGG's general ones. This genome's genes are matched to them by orthology.
Class: Metabolism > Carbohydrate metabolism

Glycogen biosynthesis, glucose-1P => glycogen/starch (module M00854, complete in this genome)
1) D-Glucose 1-phosphate => UDP-glucose. UTP + D-Glucose 1-phosphate <=> Diphosphate + UDP-glucose (R00289, EC 2.7.7.9). Catalysed by UTP--glucose-1-phosphate uridylyltransferase: UGP (5566725).
2) UDP-glucose => Amylose. UDP-glucose + Amylose <=> UDP + Amylose (R00292, EC 2.4.1.11). Catalysed by glycogen synthase: GlyS (5564353); glycogenin: Gyg (5565513).
3) From the substrate of step 1: D-Glucose 1-phosphate => ADP-glucose. Reaction R00948. No gene is listed for this step.
4) ADP-glucose => Amylose. Reaction R02421. No gene is listed for this step.
5) Amylose <=> Starch (R02110, EC 2.4.1.18). Catalysed by 1,4-alpha-glucan branching enzyme: AGBE (5573623).

Glycogen degradation, glycogen => glucose-6P (module M00855, complete in this genome)
1) Starch => D-Glucose 1-phosphate. Starch + Orthophosphate <=> Amylose + D-Glucose 1-phosphate (R02111, EC 2.4.1.1). Catalysed by glycogen phosphorylase: 5565921; glycogen debranching enzyme: 5572509.
2) D-Glucose 1-phosphate <=> D-Glucose 6-phosphate (R08639, EC 5.4.2.2). Catalysed by phosphoglucomutase: Pgm1 (5572750).

Further reactions
- D-Glucose => D-Glucose 6-phosphate. ATP + D-Glucose <=> ADP + D-Glucose 6-phosphate (R00299, EC 2.7.1.1). Catalysed by hexokinase: Hex-A (5571932).
- D-Glucose 6-phosphate => D-Glucose. D-Glucose 6-phosphate + H2O <=> D-Glucose + Orthophosphate (R00303, EC 3.1.3.9). Catalysed by glucose-6-phosphatase: G6P (5564502).
- alpha,alpha-Trehalose => D-Glucose. alpha,alpha-Trehalose + H2O <=> 2 D-Glucose (R00010, EC 3.2.1.28). Catalysed by alpha,alpha-trehalase: 5572224.
- D-Glucose 6-phosphate <=> D-Fructose 6-phosphate (R00771, EC 5.3.1.9). Catalysed by glucose-6-phosphate isomerase: Pgi (5577095).
- UDP-glucose + D-Glucose 6-phosphate => alpha,alpha'-Trehalose 6-phosphate. UDP-glucose + alpha-D-Glucose 6-phosphate <=> UDP + alpha,alpha'-Trehalose 6-phosphate (R02737, EC 2.4.1.15). Catalysed by trehalose 6-phosphate synthase/phosphatase: Tps1 (5568007).
- alpha,alpha'-Trehalose 6-phosphate => alpha,alpha-Trehalose. alpha,alpha'-Trehalose 6-phosphate + H2O <=> alpha,alpha-Trehalose + Orthophosphate (R02778, EC 3.1.3.12). Catalysed by trehalose 6-phosphate phosphatase: 5573696; trehalose 6-phosphate synthase/phosphatase: Tps1.
- Starch <=> Dextrin + Maltose (R02112, EC 3.2.1.1). Catalysed by alpha-amylase: 110679863, 5568295, 5568575, 5569491, 5569492, 5570640, 5570644, 5570646, 5577944.
- Maltose => D-Glucose. Maltose + H2O <=> 2 D-Glucose (R00028, EC 3.2.1.20). Catalysed by alpha-glucosidase: 5565449, 5565453, 5567723, 5572111, 5573490, 5573491, 5573497, 5578089; lysosomal alpha-glucosidase: 23687646.
- Maltodextrin => Maltose. Maltodextrin + H2O <=> Maltose (R11262, EC 3.2.1.1). Catalysed by alpha-amylase: 110679863, 5568295, 5568575, 5569491, 5569492, 5570640, 5570644, 5570646, 5577944.
- Sucrose => D-Glucose + D-Fructose. Sucrose + H2O <=> D-Fructose + D-Glucose (R00801, EC 3.2.1.20). Catalysed by alpha-glucosidase: 5565449, 5565453, 5567723, 5572111, 5573490, 5573491, 5573497, 5578089; lysosomal alpha-glucosidase: 23687646.
- D-Fructose => D-Fructose 6-phosphate. ATP + D-Fructose <=> ADP + D-Fructose 6-phosphate (R00760, EC 2.7.1.1). Catalysed by hexokinase: Hex-A.

Other genes on the map
- Pgm2a (5570907): phosphoglucomutase-2 [K15779; EC 5.4.2.2, 5.4.2.7]

Modules complete in this genome
- Glycogen degradation, glycogen => glucose-6P (M00855)
- Glycogen biosynthesis, glucose-1P => glycogen/starch (M00854)
